# Valine, leucine and isoleucine biosynthesis - Falco rusticolus (gyrfalcon)
KEGG pathway frs00290
Organism: Falco rusticolus (gyrfalcon) (Eukaryotes > Animals > Birds > Falconiformes)
Projected from a reference pathway through KEGG orthologs, so not all of it need apply to this organism.
Only part of this genome's gene assignments is listed here.
Class: Metabolism > Amino acid metabolism

Reactions:
  L-Threonine => 2-Oxobutanoate. L-Threonine <=> 2-Oxobutanoate + Ammonia (R00996, EC 4.3.1.19). Catalysed by threonine dehydratase: 119153349.
